Organism: Chlamydomonas reinhardtii
Source: MapMan bin assignment (PLAZA 5.0)

Phosphorylation (4):
CHLRE_08g363874v5, CHLRE_07g319340v5, CHLRE_17g719900v5, CHLRE_07g319300v5

Dephosphorylation (1):
- CHLRE_03g151000v5 (uncharacterized protein)

Hydrolysis and phosphorolysis (6):
CHLRE_03g207713v5, CHLRE_08g384750v5, CHLRE_11g476650v5, CHLRE_03g181500v5, CHLRE_08g385500v5, CHLRE_08g362450v5

Sugar translocation (1):
CHLRE_12g486600v5

Maltose (3):
CHLRE_02g095126v5 CHLRE_07g336950v5 CHLRE_12g552200v5

MapMan bin: Carbohydrate metabolism > starch metabolism > degradation
Identifier: 3.2.3
Parent bin: Carbohydrate metabolism > starch metabolism
Child terms with annotated genes: Carbohydrate metabolism > starch metabolism > degradation > phosphorylation (4); Carbohydrate metabolism > starch metabolism > degradation > dephosphorylation (1); Carbohydrate metabolism > starch metabolism > degradation > hydrolysis and phosphorolysis (6); Carbohydrate metabolism > starch metabolism > degradation > sugar translocation (1); Carbohydrate metabolism > starch metabolism > degradation > maltose metabolism (3)
